A KEGG organism pathway
Organism: Microvirgula aerodenitrificans (Prokaryotes > Bacteria > Betaproteobacteria > Microvirgula)
Derived from the reference map by orthology, which does not show that the pathway is active here.

## Reactions
di-trans,poly-cis-Undecaprenyl diphosphate => di-trans,poly-cis-Undecaprenyl phosphate. di-trans,poly-cis-Undecaprenyl diphosphate + H2O <=> di-trans,poly-cis-Undecaprenyl phosphate + Orthophosphate (R05627, EC 3.6.1.27). Catalysed by undecaprenyl-diphosphatase: DAI18_08980; undecaprenyl-diphosphatase: DAI18_15160.
D-Alanine + (DAG)1 (Glc)2 (GlcNAc)1 (Gro)2 (*)1 (P)2 => (Ala)1 (DAG)1 (Glc)2 (GlcNAc)1 (Gro)2 (*)1 (P)2. ATP + D-Alanine + G13185 <=> AMP + Diphosphate + G13186 (R12812, EC 6.1.1.13). Catalysed by D-alanine--poly(phosphoribitol) ligase subunit 1: DAI18_16845; D-alanine--poly(phosphoribitol) ligase subunit 2: DAI18_16840.
D-Alanine + (DAG)1 (Gal)2 (Glc)1 (Gro)2 (*)1 (P)2 => (Ala)1 (DAG)1 (Gal)2 (Glc)1 (Gro)2 (*)1 (P)2. ATP + D-Alanine + G13192 <=> AMP + Diphosphate + G13193 (R12904, EC 6.1.1.13). Catalysed by D-alanine--poly(phosphoribitol) ligase subunit 1: DAI18_16845; D-alanine--poly(phosphoribitol) ligase subunit 2: DAI18_16840.
D-Alanine + alpha-Glycosylated WTA => (Ala)1 (Glc)1 (GlcNAc)1 (Gro)2 (ManNAc)1 (*)1 (P)2 (PP-Und)1. ATP + D-Alanine + alpha-Glycosylated WTA <=> AMP + Diphosphate + G13180 (R12863, EC 6.1.1.13). Catalysed by D-alanine--poly(phosphoribitol) ligase subunit 1: DAI18_16845; D-alanine--poly(phosphoribitol) ligase subunit 2: DAI18_16840.
D-Alanine + beta-Glycosylated WTA => (Ala)1 (Glc)1 (GlcNAc)1 (Gro)1 (ManNAc)1 (Rib-ol)2 (*)1 (P)3 (PP-Und)1. ATP + D-Alanine + beta-Glycosylated WTA <=> AMP + Diphosphate + G13171 (R12867, EC 6.1.1.13). Catalysed by D-alanine--poly(phosphoribitol) ligase subunit 1: DAI18_16845; D-alanine--poly(phosphoribitol) ligase subunit 2: DAI18_16840.
D-Alanine + alpha-O-GlcNAcylated WTA => (Ala)1 (GlcNAc)2 (Gro)2 (ManNAc)1 (Rib-ol)1 (*)1 (P)3 (PP-Und)1. ATP + D-Alanine + alpha-O-GlcNAcylated WTA <=> AMP + Diphosphate + G13175 (R12871, EC 6.1.1.13). Catalysed by D-alanine--poly(phosphoribitol) ligase subunit 1: DAI18_16845; D-alanine--poly(phosphoribitol) ligase subunit 2: DAI18_16840.
D-Alanine + beta-O-GlcNAcylated WTA => (Ala)1 (GlcNAc)2 (Gro)2 (ManNAc)1 (Rib-ol)1 (*)1 (P)3 (PP-Und)1. ATP + D-Alanine + beta-O-GlcNAcylated WTA <=> AMP + Diphosphate + G13177 (R12873, EC 6.1.1.13). Catalysed by D-alanine--poly(phosphoribitol) ligase subunit 1: DAI18_16845; D-alanine--poly(phosphoribitol) ligase subunit 2: DAI18_16840.
D-Alanine + (GlcNAc)2 (Gro)2 (ManNAc)1 (Rib-ol)1 (*)1 (P)3 (PP-Und)1 => (Ala)1 (GlcNAc)2 (Gro)2 (ManNAc)1 (Rib-ol)1 (*)1 (P)3 (PP-Und)1. ATP + D-Alanine + G13178 <=> AMP + Diphosphate + G13179 (R12875, EC 6.1.1.13). Catalysed by D-alanine--poly(phosphoribitol) ligase subunit 1: DAI18_16845; D-alanine--poly(phosphoribitol) ligase subunit 2: DAI18_16840.

Name of this pathway: Teichoic acid biosynthesis - Microvirgula aerodenitrificans
KEGG pathway maer00552
Class: Metabolism > Glycan biosynthesis and metabolism
